# A6KFT6
Organism: Rattus norvegicus (translated from human by orthology)
Modification: phosphorylation
Evidence: text mining, prediction, high-throughput screens or automatic expansion of pathway diagrams; not curated as such by hand; the effect may be indirect

Proteins and sites reported downstream:
- Gsk3b: Ser9 [REACH; PMID 28228716]